A KEGG organism pathway
Organism: Thalassobaculum sp. OXR-137 (Prokaryotes > Bacteria > Alphaproteobacteria > Thalassobaculum)
The steps and any description are KEGG's general ones. This genome's genes are matched to them by orthology.

Reactions
* Palmitoyl-CoA => Hexadecanoic acid. Palmitoyl-CoA + H2O <=> CoA + Hexadecanoic acid (R01274, EC 3.1.2.2, 3.1.2.-). Catalysed by acyl-CoA thioesterase I: T8K17_02780; acyl-CoA thioesterase: T8K17_17090.

The pathway described above: Biosynthesis of unsaturated fatty acids - Thalassobaculum sp. OXR-137
KEGG pathway thar01040
Class: Metabolism > Lipid metabolism
